Type VII secretion system in Couchioplanes caeruleus TL65

Genome GCF_023499255.1 (Actinomycetota); 2 of 11 orthologous groups present.

- EccB, Type VII secretion system protein EccB (COG6049): COUCH_RS01580 (WP_249610337.1, 483 aa), COUCH_RS37100 (WP_249609794.1, 451 aa)
- EccC, Type VII secretion system protein EccC (COG6062): COUCH_RS02515 (WP_249610493.1, 1324 aa), COUCH_RS37110 (WP_249609796.1, 1324 aa)
Not found in this genome: EccA (COG1223), EccE (COG6050), EspE (COG6052), EspF (COG6053), EspG (COG6054), EspH (COG6055), EspJ (COG6056), EspK (COG6057), EssA (COG6051)
